A KEGG organism pathway
Organism: Bacillus mobilis (Prokaryotes > Bacteria > Bacilli > Bacillus)
Projected from a reference pathway through KEGG orthologs, so not all of it need apply to this organism.

Reaction sequence 1:
(1) beta-D-Glucose 6-phosphate => D-Glucono-1,5-lactone 6-phosphate. beta-D-Glucose 6-phosphate + NADP+ <=> D-Glucono-1,5-lactone 6-phosphate + NADPH + H+ (R02736, EC 1.1.1.363, 1.1.1.49). Catalysed by glucose-6-phosphate 1-dehydrogenase: MLA2C4_17730. Alternatively: beta-D-Glucose 6-phosphate + NAD+ <=> D-Glucono-1,5-lactone 6-phosphate + NADH + H+ (R10907, EC 1.1.1.363). Catalysed by glucose-6-phosphate 1-dehydrogenase: MLA2C4_17730.
(2) D-Glucono-1,5-lactone 6-phosphate => 6-Phospho-D-gluconate. D-Glucono-1,5-lactone 6-phosphate + H2O <=> 6-Phospho-D-gluconate (R02035, EC 3.1.1.31). Catalysed by 6-phosphogluconolactonase: MLA2C4_17710.
(3) 6-Phospho-D-gluconate => D-Ribulose 5-phosphate. 6-Phospho-D-gluconate + NADP+ <=> D-Ribulose 5-phosphate + CO2 + NADPH + H+ (R01528, EC 1.1.1.44). Catalysed by 6-phosphogluconate dehydrogenase: gnd (MLA2C4_11365), gnd (MLA2C4_17725). Alternatively: 6-Phospho-D-gluconate + NAD+ <=> D-Ribulose 5-phosphate + CO2 + NADH + H+ (R10221, EC 1.1.1.343). Catalysed by 6-phosphogluconate dehydrogenase: gnd.
(4) D-Ribulose 5-phosphate <=> D-Xylulose 5-phosphate (R01529, EC 5.1.3.1). Catalysed by ribulose-phosphate 3-epimerase: MLA2C4_20175.
(5) From the product of step 3: D-Ribulose 5-phosphate <=> D-Ribose 5-phosphate. D-Ribose 5-phosphate <=> D-Ribulose 5-phosphate (R01056, EC 5.3.1.6). Catalysed by ribose 5-phosphate isomerase A: rpiA (MLA2C4_14785); ribose 5-phosphate isomerase B: rpiB (MLA2C4_27525).
(6) D-Ribose 5-phosphate + D-Xylulose 5-phosphate <=> Sedoheptulose 7-phosphate + D-Glyceraldehyde 3-phosphate. Sedoheptulose 7-phosphate + D-Glyceraldehyde 3-phosphate <=> D-Ribose 5-phosphate + D-Xylulose 5-phosphate (R01641, EC 2.2.1.1). Catalysed by transketolase: tkt (MLA2C4_19160).
(7) Sedoheptulose 7-phosphate + D-Glyceraldehyde 3-phosphate <=> D-Erythrose 4-phosphate + D-Fructose 6-phosphate (R08575, EC 2.2.1.2). Catalysed by transaldolase: fsa (MLA2C4_03535), fsa (MLA2C4_17720).
(8) D-Erythrose 4-phosphate + D-Xylulose 5-phosphate <=> D-Fructose 6-phosphate + D-Glyceraldehyde 3-phosphate. D-Fructose 6-phosphate + D-Glyceraldehyde 3-phosphate <=> D-Erythrose 4-phosphate + D-Xylulose 5-phosphate (R01067, EC 2.2.1.1). Catalysed by transketolase: tkt.
(9) D-Fructose 6-phosphate <=> alpha-D-Glucose 6-phosphate. alpha-D-Glucose 6-phosphate <=> D-Fructose 6-phosphate (R13199, EC 5.3.1.9). Catalysed by glucose-6-phosphate isomerase: MLA2C4_25495.
(10) alpha-D-Glucose 6-phosphate <=> beta-D-Glucose 6-phosphate (R02739, EC 5.3.1.9). Catalysed by glucose-6-phosphate isomerase: MLA2C4_25495.

Reaction sequence 2 (genes listed for only part of it):
(1) D-Ribulose 5-phosphate + Formaldehyde <=> D-arabino-Hex-3-ulose 6-phosphate. Reaction R05338. No gene is listed for this step.
(2) D-arabino-Hex-3-ulose 6-phosphate <=> D-Fructose 6-phosphate. Reaction R05339. No gene is listed for this step.
(3) D-Fructose 6-phosphate => D-Fructose 1,6-bisphosphate. ATP + D-Fructose 6-phosphate <=> ADP + D-Fructose 1,6-bisphosphate (R00756, EC 2.7.1.11). Catalysed by 6-phosphofructokinase 1: MLA2C4_23895.
(4) D-Fructose 1,6-bisphosphate <=> D-Glyceraldehyde 3-phosphate. D-Fructose 1,6-bisphosphate <=> Glycerone phosphate + D-Glyceraldehyde 3-phosphate (R01068, EC 4.1.2.13). Catalysed by fructose-bisphosphate aldolase, class II: MLA2C4_27625.

Further reactions:
  D-Ribose 5-phosphate <=> 5-Phospho-alpha-D-ribose 1-diphosphate. ATP + D-Ribose 5-phosphate <=> AMP + 5-Phospho-alpha-D-ribose 1-diphosphate (R01049, EC 2.7.6.1). Catalysed by ribose-phosphate pyrophosphokinase: MLA2C4_00285.
  2-Dehydro-3-deoxy-D-gluconate => 2-Dehydro-3-deoxy-6-phospho-D-gluconate. ATP + 2-Dehydro-3-deoxy-D-gluconate <=> ADP + 2-Dehydro-3-deoxy-6-phospho-D-gluconate (R01541, EC 2.7.1.45). Catalysed by 2-dehydro-3-deoxygluconokinase: MLA2C4_25210.
  D-Glyceraldehyde 3-phosphate => 3-Phospho-D-glycerate. D-Glyceraldehyde 3-phosphate + NADP+ + H2O <=> 3-Phospho-D-glycerate + NADPH + H+ (R01058, EC 1.2.1.9). Catalysed by glyceraldehyde-3-phosphate dehydrogenase (NADP+): MLA2C4_04635.
  D-Fructose 1,6-bisphosphate => D-Fructose 6-phosphate. D-Fructose 1,6-bisphosphate + H2O <=> D-Fructose 6-phosphate + Orthophosphate (R00762, EC 3.1.3.11). Catalysed by fructose-1,6-bisphosphatase II: glpX (MLA2C4_25820), glpX (MLA2C4_27615).
  alpha-D-Glucose 6-phosphate <=> beta-D-Fructose 6-phosphate (R02740, EC 5.3.1.9). Catalysed by glucose-6-phosphate isomerase: MLA2C4_25495.
  D-Gluconic acid => 6-Phospho-D-gluconate. ATP + D-Gluconic acid <=> ADP + 6-Phospho-D-gluconate (R01737, EC 2.7.1.12). Catalysed by gluconokinase: gntK (MLA2C4_11355), gntK (MLA2C4_17715).
  D-Gluconic acid <=> 2-Keto-D-gluconic acid. D-Gluconic acid + NADP+ <=> 2-Keto-D-gluconic acid + NADPH + H+ (R01739, EC 1.1.1.215). Catalysed by glyoxylate/hydroxypyruvate/2-ketogluconate reductase: MLA2C4_25525.
  D-Ribose <=> D-Ribose 5-phosphate. ATP + D-Ribose <=> ADP + D-Ribose 5-phosphate (R01051, EC 2.7.1.15). Catalysed by ribokinase: rbsK (MLA2C4_03510).
  alpha-D-Ribose 1-phosphate <=> D-Ribose 5-phosphate (R01057, EC 5.4.2.2, 5.4.2.7). Catalysed by phosphoglucomutase: MLA2C4_25605; phosphopentomutase: deoB (MLA2C4_21390).
  beta-D-Glucose <=> D-Glucono-1,5-lactone. beta-D-Glucose + NAD+ <=> D-Glucono-1,5-lactone + NADH + H+ (R01520, EC 1.1.1.47). Catalysed by glucose 1-dehydrogenase: MLA2C4_24535.
  beta-D-Glucose <=> D-Glucono-1,5-lactone. beta-D-Glucose + NADP+ <=> D-Glucono-1,5-lactone + NADPH + H+ (R01521, EC 1.1.1.47). Catalysed by glucose 1-dehydrogenase: MLA2C4_24535.
  2-Deoxy-D-ribose 1-phosphate <=> 2-Deoxy-D-ribose 5-phosphate (R02749, EC 5.4.2.7). Catalysed by phosphopentomutase: deoB.
  2-Deoxy-D-ribose 5-phosphate <=> D-Glyceraldehyde 3-phosphate. 2-Deoxy-D-ribose 5-phosphate <=> D-Glyceraldehyde 3-phosphate + Acetaldehyde (R01066, EC 4.1.2.4). Catalysed by deoxyribose-phosphate aldolase: deoC (MLA2C4_09620).
  Deoxyribose <=> 2-Deoxy-D-ribose 5-phosphate. 2-Deoxy-D-ribose 5-phosphate + ADP <=> Deoxyribose + ATP (R02750, EC 2.7.1.15). Catalysed by ribokinase: rbsK.

The pathway described above: Pentose phosphate pathway - Bacillus mobilis
KEGG pathway bmob00030
Class: Metabolism > Carbohydrate metabolism

Modules complete in this genome:
  Pentose phosphate pathway (Pentose phosphate cycle) (M00004)
  PRPP biosynthesis, ribose-5P => PRPP (M00005)
  Pentose phosphate pathway, oxidative phase, glucose-6P => ribulose-5P (M00006)
  Pentose phosphate pathway, non-oxidative phase, fructose-6P => ribose-5P (M00007)
